Nitrotoluene degradation - Pectobacterium aquaticum
KEGG pathway paqu00633
Organism: Pectobacterium aquaticum (Prokaryotes > Bacteria > Enterobacteria > Pectobacterium)
Projected from a reference pathway through KEGG orthologs, so not all of it need apply to this organism.
Class: Metabolism > Xenobiotics biodegradation and metabolism

[Reactions]
Trinitrotoluene => 4-Hydroxylamino-2,6-dinitrotoluene. Trinitrotoluene + 2 NADPH + 2 H+ <=> 4-Hydroxylamino-2,6-dinitrotoluene + 2 NADP+ + H2O (R08014, EC 1.-.-.-). Catalysed by nitroreductase: nfsA (DMB82_0008715); N-ethylmaleimide reductase: DMB82_0010360, DMB82_0013565.
Trinitrotoluene => 4-Hydroxylamino-2,6-dinitrotoluene. Trinitrotoluene + 2 NADH + 2 H+ <=> 4-Hydroxylamino-2,6-dinitrotoluene + 2 NAD+ + H2O (R08017, EC 1.-.-.-). Catalysed by nitroreductase: nfsA; N-ethylmaleimide reductase: DMB82_0010360, DMB82_0013565.
Trinitrotoluene => 2-Hydroxylamino-4,6-dinitrotoluene. Trinitrotoluene + 2 NADH + 2 H+ <=> 2-Hydroxylamino-4,6-dinitrotoluene + 2 NAD+ + H2O (R08042, EC 1.-.-.-). Catalysed by nitroreductase: nfsA; N-ethylmaleimide reductase: DMB82_0010360, DMB82_0013565.
